A KEGG organism pathway
Organism: Acholeplasma oculi (Prokaryotes > Bacteria > Mycoplasmatota > Acholeplasma)
Derived from the reference map by orthology, which does not show that the pathway is active here.

Reaction sequence 1 (genes listed for only part of it):
1. Malonyl-[acyl-carrier protein] => Malonyl-[acp] methyl ester. Reaction R09543. No gene is listed for this step.
2. Malonyl-[acp] methyl ester => 3-Ketoglutaryl-[acp] methyl ester. Malonyl-[acp] methyl ester + Malonyl-[acyl-carrier protein] <=> 3-Ketoglutaryl-[acp] methyl ester + CO2 + Acyl-carrier protein (R10115, EC 2.3.1.179). Catalysed by 3-oxoacyl-[acyl-carrier-protein] synthase II: fabF (Aocu_06060).
3. 3-Ketoglutaryl-[acp] methyl ester => 3-Hydroxyglutaryl-[acp] methyl ester. 3-Ketoglutaryl-[acp] methyl ester + NADPH + H+ <=> 3-Hydroxyglutaryl-[acp] methyl ester + NADP+ (R10116, EC 1.1.1.100). Catalysed by 3-oxoacyl-[acyl-carrier protein] reductase: fabG1 (Aocu_06050), fabG2 (Aocu_06480).
4. 3-Hydroxyglutaryl-[acp] methyl ester => Enoylglutaryl-[acp] methyl ester. 3-Hydroxyglutaryl-[acp] methyl ester <=> Enoylglutaryl-[acp] methyl ester + H2O (R10117, EC 4.2.1.59). Catalysed by 3-hydroxyacyl-[acyl-carrier-protein] dehydratase: fabA (Aocu_06070).
5. Enoylglutaryl-[acp] methyl ester => Glutaryl-[acp] methyl ester. Reaction R10118. No gene is listed for this step.
6. Glutaryl-[acp] methyl ester => 3-Ketopimeloyl-[acp] methyl ester. Glutaryl-[acp] methyl ester + Malonyl-[acyl-carrier protein] <=> 3-Ketopimeloyl-[acp] methyl ester + CO2 + Acyl-carrier protein (R10119, EC 2.3.1.179). Catalysed by 3-oxoacyl-[acyl-carrier-protein] synthase II: fabF.
7. 3-Ketopimeloyl-[acp] methyl ester => 3-Hydroxypimeloyl-[acp] methyl ester. 3-Ketopimeloyl-[acp] methyl ester + NADPH + H+ <=> 3-Hydroxypimeloyl-[acp] methyl ester + NADP+ (R10120, EC 1.1.1.100). Catalysed by 3-oxoacyl-[acyl-carrier protein] reductase: fabG1, fabG2.
8. 3-Hydroxypimeloyl-[acp] methyl ester => Enoylpimeloyl-[acp] methyl ester. 3-Hydroxypimeloyl-[acp] methyl ester <=> Enoylpimeloyl-[acp] methyl ester + H2O (R10121, EC 4.2.1.59). Catalysed by 3-hydroxyacyl-[acyl-carrier-protein] dehydratase: fabA.
9. Enoylpimeloyl-[acp] methyl ester => Pimeloyl-[acyl-carrier protein] methyl ester. Reaction R10122. No gene is listed for this step.
10. Pimeloyl-[acyl-carrier protein] methyl ester => Pimeloyl-[acyl-carrier protein]. Reaction R09725. No gene is listed for this step.

Further reactions:
- Biotin => Biotinyl-5'-AMP. ATP + Biotin <=> Diphosphate + Biotinyl-5'-AMP (R01074, EC 6.3.4.15). Catalysed by BirA family transcriptional regulator, biotin operon repressor / biotin---[acetyl-CoA-carboxylase] ligase: birA (Aocu_06080).
- Biotinyl-5'-AMP => Holo-[carboxylase]. Biotinyl-5'-AMP + Apo-[carboxylase] <=> AMP + Holo-[carboxylase] (R05145, EC 6.3.4.15). Catalysed by BirA family transcriptional regulator, biotin operon repressor / biotin---[acetyl-CoA-carboxylase] ligase: birA.

The pathway described above: Biotin metabolism - Acholeplasma oculi
KEGG pathway aoc00780
Class: Metabolism > Metabolism of cofactors and vitamins

Biotin (vitamin H or vitamin B7) is the essential cofactor of biotin-dependent carboxylases, such as pyruvate carboxylase and acetyl-CoA carboxylase. Mammals cannot synthesize biotin, while in bacteria, fungi, and plants it is synthesized from pimelate thioester through different pathways. In E. coli and many organisms, pimelate thioester is derived from malonyl-ACP. The pathway starts with the methylation to malonyl-ACP methyl ester, followed by the fatty acid chain elongation cycle to form pimeloyl-ACP methyl ester, which is then demethylated to form pimeloyl-ACP. Pimeloyl-ACP is converted to biotin through the final four steps in the biotin bicyclic ring assembly, which are conserved among biotin-producing organisms. In B. subtilis, biotin is derived from pimeloyl-ACP formed by oxidative cleavage of long-chain acyl-ACPs. Some bacteria synthesize biotin from pimeloyl-CoA derived from pimelate. Biotin is covalently attached to biotin-dependent carboxylase by biotin protein ligase, also known as holocarboxylase synthase in mammals, to form an active holocarboxylase. After degradation of the biotinylated carboxylase into biocytin, it is further degraded by biotinidase to release free biotin, which is recycled in holocarboxylase synthesis. Biotin is catabolized by beta-oxidation of the valeric acid side chain or oxidation of sulfur in the heterocyclic ring.
